Protein modification > glycosylation > N-linked glycosylation > dolichol-phosphate-linked oligosaccharide precursor assembly > flippase (RFT1)
Sorghum bicolor, MapMan bin assignment (PLAZA 5.0)

Identifier: 18.1.1.4.12
Parent bin: Protein modification > glycosylation > N-linked glycosylation > dolichol-phosphate-linked oligosaccharide precursor assembly

Genes assigned to this bin (1):
- LOC8080689 (protein RFT1 homolog)
